Organism: Oryza barthii

Inferred computationally, by protein orthology, from the curated rice pathway; names of forms and residue numbers follow that pathway's proteins.

Steps in order:

1. Conversion of G6P to F6P
Outputs: Fru(6)P
Location: cytosol
Enzyme or catalyst: glucose 6-phosphate isomerases, glucose-6-phosphate isomerase activity (EC 5.3.1.9)
Where:
  Fru(6)P = beta-D-fructofuranose 6-phosphate(2-)
  glucose 6-phosphate isomerases = any of pgi
Followed by: step 2
Leads on, in another pathway, to: mannose-6-phosphate->fructose-6-phosphate

2. Conversion of F6P to M6P
Reaction: Fru(6)P -> Man6P
Location: cytosol
Enzyme or catalyst: mannose-6-phosphate isomerase, mannose-6-phosphate isomerase activity (EC 5.3.1.8)
Where:
  Man6P = D-mannopyranose 6-phosphate(2-)
  mannose-6-phosphate isomerase = any of OBART01G01810, OBART11G19030
Follows, from another pathway: Mannokinase
Followed by: step 3

3. Conversion of M6P to M1P
Reaction: Man6P -> alpha-D-mannose 1-phosphate
Location: cytosol
Enzyme or catalyst: OBART04G30040, phosphomannomutase activity (EC 5.4.2.8)
Follows, from another pathway: Mannokinase
Followed by: step 4

4. Conversion of M1P to GDP-mannose
Reaction: alpha-D-mannose 1-phosphate + GTP -> GDP-Man + PPi
Location: cytosol
Enzyme or catalyst: mannose-1-phosphate guanylyltransferase, mannose-1-phosphate guanylyltransferase (GTP) activity (EC 2.7.7.13)
Where:
  GDP-Man = GDP-alpha-D-mannose(2-)
  mannose-1-phosphate guanylyltransferase = any of OBART01G37180, OBART08G07040, OBART03G11940
Followed by: step 5

5. Conversion of GDP-mannose to GDP-galactose
Reaction: GDP-Man -> GDP-L-galactose
Location: cytosol
Enzyme or catalyst: OBART10G10070, GDP-mannose 3,5-epimerase activity (EC 5.1.3.18)

6. Conversion of G1P to L-Gal
Reaction: alpha-L-galactose-1-phosphate [cytosol] + H2O -> L-galactose [cytosol] + Pi [cytosol]
Enzyme or catalyst: OBART03G24610 [cytosol], L-galactose-1-phosphate phosphatase activity
Where:
  alpha-L-galactose-1-phosphate = beta-L-galactose 1-phosphate
  L-galactose = alpha-L-galactose
Followed by: step 7

7. Conversion of L-Gal to L-galactono-1,4-lactone
Reaction: NAD+ + L-galactose -> NADH + H+ + L-galactono-1,4-lactone
Location: cytosol
Enzyme or catalyst: OBART12G12160, L-galactose dehydrogenase activity (EC 1.1.1.316)
Followed by: step 8

8. Formation of ascorbate from L-galactono-1,4-lactone
Reaction: 2 ferricytochrome c [mitochondrial inner membrane] + L-galactono-1,4-lactone [cytosol] -> 2 ferrocytochrome c [mitochondrial inner membrane] + 3 H+ [mitochondrial intermembrane space] + AscH- [cytosol]
Enzyme or catalyst: OBART11G02670 [mitochondrial inner membrane], galactonolactone dehydrogenase activity (EC 1.3.2.3)
Where:
  AscH- = L-ascorbate

Members (11): OBART01G01810, OBART01G37180, OBART03G11940, OBART03G24610, OBART04G30040, OBART08G07040, OBART10G10070, OBART11G02670, OBART11G19030, OBART12G12160, pgi

These steps make up the pathway: Ascorbate biosynthesis
Plant Reactome R-OBA-1119410; GO: L-ascorbic acid biosynthetic process (GO:0019853)

Part of: Cofactor biosyntheses